Pathway: Selenocompound metabolism - Nordella sp. HKS 07
KEGG pathway noh00450
Organism: Nordella sp. HKS 07 (Prokaryotes > Bacteria > Alphaproteobacteria > Nordella)
Genes are placed on KEGG's reference pathway by orthology. The organism may not use every step.
Class: Metabolism > Metabolism of other amino acids

## Reactions
* L-Selenocysteine => L-Alanine + Hydrogen selenide. L-Selenocysteine + Reduced acceptor <=> Hydrogen selenide + L-Alanine + Acceptor (R03599, EC 4.4.1.16). Catalysed by cysteine desulfurase / selenocysteine lyase: G5V57_16410, G5V57_25395.
* Hydrogen selenide => Selenophosphoric acid. ATP + Hydrogen selenide + H2O <=> AMP + Selenophosphoric acid + Orthophosphate (R03595, EC 2.7.9.3). Catalysed by selenide, water dikinase: selD (G5V57_20855).
* L-Seryl-tRNA(Sec) + Selenophosphoric acid => L-Selenocysteinyl-tRNA(Sec). L-Seryl-tRNA(Sec) + Selenophosphoric acid <=> L-Selenocysteinyl-tRNA(Sec) + Orthophosphate (R08219, EC 2.9.1.1). Catalysed by L-seryl-tRNA(Ser) seleniumtransferase: G5V57_20880.
* Selenate => Adenylyl selenate. ATP + Selenate <=> Diphosphate + Adenylyl selenate (R04929, EC 2.7.7.4). Catalysed by bifunctional enzyme CysN/CysC: cysN (G5V57_07140), cysN (G5V57_20695); sulfate adenylyltransferase subunit 2: cysD (G5V57_07130), cysD (G5V57_20685).
* L-Selenocysteine => L-Selenocystathionine. O-Phosphorylhomoserine + L-Selenocysteine <=> L-Selenocystathionine + Orthophosphate (R04944, EC 2.5.1.48). Catalysed by cystathionine gamma-synthase: G5V57_09865.
* L-Selenocystathionine => Selenohomocysteine. L-Selenocystathionine + H2O <=> Selenohomocysteine + Ammonia + Pyruvate (R04941, EC 4.4.1.13). Catalysed by cysteine-S-conjugate beta-lyase: metC (G5V57_26605).
* Selenohomocysteine => L-Selenomethionine. Selenohomocysteine + 5-Methyltetrahydropteroyltri-L-glutamate <=> L-Selenomethionine + Tetrahydropteroyltri-L-glutamate (R09365, EC 2.1.1.13). Catalysed by 5-methyltetrahydrofolate--homocysteine methyltransferase: bmt (G5V57_22370), G5V57_22705.
* L-Selenomethionine => Methaneselenol. L-Selenomethionine + H2O <=> Methaneselenol + Ammonia + 2-Oxobutanoate (R04770, EC 4.4.1.11). Catalysed by methionine-gamma-lyase: G5V57_19595.
* L-Selenomethionine => Selenomethionyl-tRNA(Met). ATP + L-Selenomethionine + tRNA(Met) <=> AMP + Diphosphate + Selenomethionyl-tRNA(Met) (R04773, EC 6.1.1.10). Catalysed by methionyl-tRNA synthetase: G5V57_28620.
* L-Selenocysteine => L-Selenocystathionine. O-Succinyl-L-homoserine + L-Selenocysteine <=> L-Selenocystathionine + Succinate (R04946, EC 2.5.1.48). Catalysed by cystathionine gamma-synthase: G5V57_09865.
* Selenite => Hydrogen selenide. Hydrogen selenide + 3 NADP+ + 3 H2O <=> Selenite + 3 NADPH + 5 H+ (R03596, EC 1.8.1.9). Catalysed by thioredoxin reductase (NADPH): trxB (G5V57_00710), G5V57_31175.
* Methylselenic acid => Methaneselenol. 2 NADPH + 2 H+ + Methylselenic acid <=> 2 NADP+ + 2 H2O + Methaneselenol (R09372, EC 1.8.1.9). Catalysed by thioredoxin reductase (NADPH): trxB, G5V57_31175.
